# Glycolysis / Gluconeogenesis - Roseivivax sp. THAF197b
KEGG pathway rot00010
Organism: Roseivivax sp. THAF197b (Prokaryotes > Bacteria > Alphaproteobacteria > Roseivivax)
Genes are placed on KEGG's reference pathway by orthology. The organism may not use every step.
Class: Metabolism > Carbohydrate metabolism

Glycolysis is the process of converting glucose into pyruvate and generating small amounts of ATP (energy) and NADH (reducing power). It is a central pathway that produces important precursor metabolites: six-carbon compounds of glucose-6P and fructose-6P and three-carbon compounds of glycerone-P, glyceraldehyde-3P, glycerate-3P, phosphoenolpyruvate, and pyruvate. Acetyl-CoA, another important precursor metabolite, is produced by oxidative decarboxylation of pyruvate. When the enzyme genes of this pathway are examined in completely sequenced genomes, the reaction steps of three-carbon compounds from glycerone-P to pyruvate form a conserved core module, which is found in almost all organisms and which sometimes contains operon structures in bacterial genomes. Gluconeogenesis is a synthesis pathway of glucose from noncarbohydrate precursors. It is essentially a reversal of glycolysis with minor variations of alternative paths.

## Gluconeogenesis, oxaloacetate => fructose-6P (module M00003, complete in this genome)
Step 1: Oxaloacetate => Phosphoenolpyruvate. ATP + Oxaloacetate <=> ADP + Phosphoenolpyruvate + CO2 (R00341, EC 4.1.1.49). Catalysed by phosphoenolpyruvate carboxykinase (ATP): pckA (FIV09_15410).
Step 2: Phosphoenolpyruvate <=> 2-Phospho-D-glycerate. 2-Phospho-D-glycerate <=> Phosphoenolpyruvate + H2O (R00658, EC 4.2.1.11). Catalysed by enolase 1/2/3: eno (FIV09_06490).
Step 3: 2-Phospho-D-glycerate <=> 3-Phospho-D-glycerate (R01518, EC 5.4.2.12). Catalysed by 2,3-bisphosphoglycerate-independent phosphoglycerate mutase: gpmI (FIV09_00610).
Step 4: 3-Phospho-D-glycerate <=> 3-Phospho-D-glyceroyl phosphate. ATP + 3-Phospho-D-glycerate <=> ADP + 3-Phospho-D-glyceroyl phosphate (R01512, EC 2.7.2.3). Catalysed by phosphoglycerate kinase: pgk (FIV09_04800).
Step 5: 3-Phospho-D-glyceroyl phosphate <=> D-Glyceraldehyde 3-phosphate. D-Glyceraldehyde 3-phosphate + Orthophosphate + NAD+ <=> 3-Phospho-D-glyceroyl phosphate + NADH + H+ (R01061, EC 1.2.1.12). Catalysed by glyceraldehyde 3-phosphate dehydrogenase (phosphorylating): gap2 (FIV09_04055), gap3 (FIV09_09970), gapA (FIV09_09980).
Step 6: D-Glyceraldehyde 3-phosphate <=> Glycerone phosphate (R01015, EC 5.3.1.1). Catalysed by triosephosphate isomerase (TIM): tpiA (FIV09_05240).
Step 7: Glycerone phosphate + D-Glyceraldehyde 3-phosphate <=> D-Fructose 1,6-bisphosphate. D-Fructose 1,6-bisphosphate <=> Glycerone phosphate + D-Glyceraldehyde 3-phosphate (R01068, EC 4.1.2.13). Catalysed by fructose-bisphosphate aldolase, class I: fda (FIV09_11455).
Step 8: D-Fructose 1,6-bisphosphate => D-Fructose 6-phosphate. D-Fructose 1,6-bisphosphate + H2O <=> D-Fructose 6-phosphate + Orthophosphate (R00762, EC 3.1.3.11). Catalysed by fructose-1,6-bisphosphatase II / sedoheptulose-1,7-bisphosphatase: glpX (FIV09_07375).

## Pyruvate oxidation, pyruvate => acetyl-CoA (module M00307, complete in this genome)
Step 1: Pyruvate + Thiamin diphosphate => 2-(alpha-Hydroxyethyl)thiamine diphosphate. Pyruvate + Thiamin diphosphate <=> 2-(alpha-Hydroxyethyl)thiamine diphosphate + CO2 (R00014, EC 1.2.4.1). Catalysed by pyruvate dehydrogenase E1 component subunit alpha: acoA (FIV09_04325); pyruvate dehydrogenase E1 component subunit beta: bfmBAB (FIV09_04320); pyruvate dehydrogenase E1 component: aceE (FIV09_00375).
Step 2: 2-(alpha-Hydroxyethyl)thiamine diphosphate + Enzyme N6-(lipoyl)lysine <=> [Dihydrolipoyllysine-residue acetyltransferase] S-acetyldihydrolipoyllysine + Thiamin diphosphate (R03270, EC 1.2.4.1). Catalysed by pyruvate dehydrogenase E1 component subunit alpha: acoA; pyruvate dehydrogenase E1 component subunit beta: bfmBAB; pyruvate dehydrogenase E1 component: aceE.
Step 3: [Dihydrolipoyllysine-residue acetyltransferase] S-acetyldihydrolipoyllysine <=> Acetyl-CoA + Enzyme N6-(dihydrolipoyl)lysine. Acetyl-CoA + Enzyme N6-(dihydrolipoyl)lysine <=> CoA + [Dihydrolipoyllysine-residue acetyltransferase] S-acetyldihydrolipoyllysine (R02569, EC 2.3.1.12). Catalysed by pyruvate dehydrogenase E2 component (dihydrolipoyllysine-residue acetyltransferase): aceF (FIV09_00380).
Alternative to steps 1-3: Pyruvate => Acetyl-CoA. Pyruvate + CoA + NAD+ <=> Acetyl-CoA + CO2 + NADH + H+ (R00209, EC 1.2.1.104). Catalysed by pyruvate dehydrogenase E1 component subunit alpha: acoA; pyruvate dehydrogenase E1 component subunit beta: bfmBAB; pyruvate dehydrogenase E1 component: aceE; dihydrolipoyl dehydrogenase: lpdA (FIV09_00385), lpd3 (FIV09_01315); pyruvate dehydrogenase E2 component (dihydrolipoyllysine-residue acetyltransferase): aceF.
Step 4: Enzyme N6-(dihydrolipoyl)lysine <=> Enzyme N6-(lipoyl)lysine. Enzyme N6-(dihydrolipoyl)lysine + NAD+ <=> Enzyme N6-(lipoyl)lysine + NADH + H+ (R07618, EC 1.8.1.4). Catalysed by dihydrolipoyl dehydrogenase: lpdA, lpd3.

## Glycolysis (Embden-Meyerhof pathway), glucose => pyruvate (module M00001, partly present)
Step 1: alpha-D-Glucose => alpha-D-Glucose 6-phosphate. ATP + alpha-D-Glucose <=> ADP + alpha-D-Glucose 6-phosphate (R01786, EC 2.7.1.2). Catalysed by glucokinase: glk (FIV09_09705).
Step 2: alpha-D-Glucose 6-phosphate <=> D-Fructose 6-phosphate (R13199, EC 5.3.1.9). Catalysed by glucose-6-phosphate isomerase: pgi (FIV09_06545).
Step 3: D-Fructose 6-phosphate => D-Fructose 1,6-bisphosphate. Reaction R00756 or R05805. No gene is listed for this step.
Step 4: D-Fructose 1,6-bisphosphate <=> Glycerone phosphate + D-Glyceraldehyde 3-phosphate. Reaction R01068 (fda), as in step 7 of module M00003.
Step 5: Glycerone phosphate <=> D-Glyceraldehyde 3-phosphate. Reaction R01015 (tpiA), as in step 6 of module M00003.
Step 6: D-Glyceraldehyde 3-phosphate <=> 3-Phospho-D-glyceroyl phosphate. Reaction R01061 (gap2, gap3, gapA), as in step 5 of module M00003.
Step 7: 3-Phospho-D-glyceroyl phosphate <=> 3-Phospho-D-glycerate. Reaction R01512 (pgk), as in step 4 of module M00003.
Step 8: 3-Phospho-D-glycerate <=> 2-Phospho-D-glycerate. Reaction R01518 (gpmI), as in step 3 of module M00003.
Step 9: 2-Phospho-D-glycerate <=> Phosphoenolpyruvate. Reaction R00658 (eno), as in step 2 of module M00003.
Step 10: Phosphoenolpyruvate => Pyruvate. ATP + Pyruvate <=> ADP + Phosphoenolpyruvate (R00200, EC 2.7.1.40). Catalysed by pyruvate kinase: ttuE (FIV09_13750).

## Further reactions
alpha-D-Glucose <=> beta-D-Glucose (R01602, EC 5.1.3.3). Catalysed by aldose 1-epimerase: galM (FIV09_00205).
beta-D-Glucose => beta-D-Glucose 6-phosphate. ATP + beta-D-Glucose <=> ADP + beta-D-Glucose 6-phosphate (R01600, EC 2.7.1.2). Catalysed by glucokinase: glk.
alpha-D-Glucose 6-phosphate <=> beta-D-Glucose 6-phosphate (R02739, EC 5.3.1.9). Catalysed by glucose-6-phosphate isomerase: pgi.
alpha-D-Glucose 6-phosphate <=> beta-D-Fructose 6-phosphate (R02740, EC 5.3.1.9). Catalysed by glucose-6-phosphate isomerase: pgi.
Pyruvate <=> Phosphoenolpyruvate. ATP + Pyruvate + Orthophosphate <=> AMP + Phosphoenolpyruvate + Diphosphate (R00206, EC 2.7.9.1). Catalysed by pyruvate, orthophosphate dikinase: ppdK (FIV09_10640).
Acetate => Acetyl-CoA. ATP + Acetate + CoA <=> AMP + Diphosphate + Acetyl-CoA (R00235, EC 6.2.1.1). Catalysed by acetyl-CoA synthetase: acsA1 (FIV09_04895), acsA2 (FIV09_09635), acsA3 (FIV09_13330).
Acetaldehyde <=> Acetate. Acetaldehyde + NAD+ + H2O <=> Acetate + NADH + H+ (R00710, EC 1.2.1.3). Catalysed by aldehyde dehydrogenase (NAD+): aldA (FIV09_15985), ald2 (FIV09_16015).
Ethanol <=> Acetaldehyde. Ethanol + NAD+ <=> Acetaldehyde + NADH + H+ (R00754, EC 1.1.1.1). Catalysed by S-(hydroxymethyl)glutathione dehydrogenase / alcohol dehydrogenase: flhA (FIV09_03535), FIV09_13250.
D-Glucose 1-phosphate <=> alpha-D-Glucose 6-phosphate (R00959, EC 5.4.2.2). Catalysed by phosphoglucomutase: pgm (FIV09_09735).
Ethanol <=> Acetaldehyde. Ethanol + 2 Ferricytochrome c <=> 2 Ferrocytochrome c + Acetaldehyde + 2 H+ (R05198, EC 1.1.2.8). Catalysed by alcohol dehydrogenase (cytochrome c): qedA (FIV09_16890).

## Compounds on the reference map, across all species
Pyruvate; Acetyl-CoA; D-Glucose; Acetate; Oxaloacetate; Thiamin diphosphate; Phosphoenolpyruvate; Acetaldehyde; D-Fructose 6-phosphate; D-Glucose 1-phosphate; Glycerone phosphate; D-Glyceraldehyde 3-phosphate; (S)-Lactate; 3-Phospho-D-glycerate; beta-D-Glucose; 3-Phospho-D-glyceroyl phosphate; alpha-D-Glucose; D-Fructose 1,6-bisphosphate; Ethanol; 2-Phospho-D-glycerate; alpha-D-Glucose 6-phosphate; 2,3-Bisphospho-D-glycerate; beta-D-Glucose 6-phosphate; Salicin; 2-(alpha-Hydroxyethyl)thiamine diphosphate; Arbutin; Arbutin 6-phosphate; Salicin 6-phosphate; Enzyme N6-(lipoyl)lysine; Enzyme N6-(dihydrolipoyl)lysine; [Dihydrolipoyllysine-residue acetyltransferase] S-acetyldihydrolipoyllysine

## Modules complete in this genome
Glycolysis, core module involving three-carbon compounds (M00002)
Gluconeogenesis, oxaloacetate => fructose-6P (M00003)
Pyruvate oxidation, pyruvate => acetyl-CoA (M00307)

## Related pathways
Citrate cycle (TCA cycle); Pentose phosphate pathway; Starch and sucrose metabolism; Pyruvate metabolism; Propanoate metabolism; Carbon fixation by Calvin cycle
